Cysteine and methionine metabolism - Gorilla gorilla gorilla (western lowland gorilla)
KEGG pathway ggo00270
Organism: Gorilla gorilla gorilla (western lowland gorilla) (Eukaryotes > Animals > Mammals > Primates)
Genes are placed on KEGG's reference pathway by orthology. The organism may not use every step.
Class: Metabolism > Amino acid metabolism

Methionine salvage pathway (module M00034, complete in this genome):
Step 1: L-Methionine => S-Adenosyl-L-methionine. Orthophosphate + Diphosphate + S-Adenosyl-L-methionine <=> ATP + L-Methionine + H2O (R00177, EC 2.5.1.6). Catalysed by S-adenosylmethionine synthetase: MAT2A (101154139), MAT2B (101125565), MAT1A (101149660).
Step 2: S-Adenosyl-L-methionine => S-Adenosylmethioninamine. S-Adenosyl-L-methionine + H+ <=> S-Adenosylmethioninamine + CO2 (R00178, EC 4.1.1.50). Catalysed by S-adenosylmethionine decarboxylase: AMD1 (101137000).
Step 3: S-Adenosylmethioninamine => 5'-Methylthioadenosine. S-Adenosylmethioninamine + Putrescine <=> 5'-Methylthioadenosine + Spermidine (R01920, EC 2.5.1.16). Catalysed by spermidine synthase: SRM (101127299).
Step 4: 5'-Methylthioadenosine => 5-Methylthio-D-ribose. Reaction R01401. No gene is listed for this step.
Step 5: 5-Methylthio-D-ribose => S-Methyl-5-thio-D-ribose 1-phosphate. Reaction R04143. No gene is listed for this step.
  Alternative to steps 4-5: 5'-Methylthioadenosine => S-Methyl-5-thio-D-ribose 1-phosphate. 5'-Methylthioadenosine + Orthophosphate <=> Adenine + S-Methyl-5-thio-D-ribose 1-phosphate (R01402, EC 2.4.2.28). Catalysed by 5'-methylthioadenosine phosphorylase: MTAP (101144865); purine-nucleoside/S-methyl-5'-thioadenosine phosphorylase / adenosine deaminase: LACC1 (101135969).
Step 6: S-Methyl-5-thio-D-ribose 1-phosphate <=> S-Methyl-5-thio-D-ribulose 1-phosphate (R04420, EC 5.3.1.23). Catalysed by methylthioribose-1-phosphate isomerase: MRI1 (101126177).
Step 7: S-Methyl-5-thio-D-ribulose 1-phosphate => 2,3-Diketo-5-methylthiopentyl-1-phosphate. S-Methyl-5-thio-D-ribulose 1-phosphate <=> 2,3-Diketo-5-methylthiopentyl-1-phosphate + H2O (R07392, EC 4.2.1.109). Catalysed by methylthioribulose-1-phosphate dehydratase: APIP (101137410).
Step 8: 2,3-Diketo-5-methylthiopentyl-1-phosphate => 2-Hydroxy-3-keto-5-methylthiopentenyl-1-phosphate. Reaction R07393. No gene is listed for this step.
Step 9: 2-Hydroxy-3-keto-5-methylthiopentenyl-1-phosphate => 1,2-Dihydroxy-5-(methylthio)pent-1-en-3-one. Reaction R07394. No gene is listed for this step.
  Alternative to steps 8-9: 2,3-Diketo-5-methylthiopentyl-1-phosphate => 1,2-Dihydroxy-5-(methylthio)pent-1-en-3-one. 2,3-Diketo-5-methylthiopentyl-1-phosphate + H2O <=> 1,2-Dihydroxy-5-(methylthio)pent-1-en-3-one + Orthophosphate (R07395, EC 3.1.3.77). Catalysed by enolase-phosphatase E1: ENOPH1 (101142610).
Step 10: 1,2-Dihydroxy-5-(methylthio)pent-1-en-3-one => 4-Methylthio-2-oxobutanoic acid. 1,2-Dihydroxy-5-(methylthio)pent-1-en-3-one + Oxygen <=> 4-Methylthio-2-oxobutanoic acid + Formate (R07364, EC 1.13.11.54). Catalysed by 1,2-dihydroxy-3-keto-5-methylthiopentene dioxygenase: ADI1 (101127803).
Step 11: 4-Methylthio-2-oxobutanoic acid => L-Methionine. 4-Methylthio-2-oxobutanoic acid + L-Glutamate <=> L-Methionine + 2-Oxoglutarate (R07396, EC 2.6.1.5). Catalysed by tyrosine aminotransferase: TAT (101140743).

Methionine degradation (module M00035, complete in this genome):
Step 1: L-Methionine => S-Adenosyl-L-methionine. Reaction R00177 (MAT2A, MAT2B, MAT1A), as in step 1 of module M00034.
Step 2: S-Adenosyl-L-methionine => S-Adenosyl-L-homocysteine. S-Adenosyl-L-methionine + DNA cytosine <=> S-Adenosyl-L-homocysteine + 5-Methylcytosine in DNA (R04858, EC 2.1.1.37). Catalysed by DNA (cytosine-5)-methyltransferase 1: DNMT1 (101132302); DNA (cytosine-5)-methyltransferase 3: DNMT3A (101149451), DNMT3B (101154595).
Step 3: S-Adenosyl-L-homocysteine => L-Homocysteine. S-Adenosyl-L-homocysteine + H2O <=> Adenosine + L-Homocysteine (R00192, EC 3.13.2.1). Catalysed by adenosylhomocysteinase: AHCYL2 (101149288), AHCY (101144230), AHCYL1 (101135468).
Step 4: L-Serine + L-Homocysteine => L-Cystathionine. L-Serine + L-Homocysteine <=> L-Cystathionine + H2O (R01290, EC 4.2.1.22). Catalysed by cystathionine beta-synthase: CBS (101149756).

Further reactions:
  L-Cystathionine => L-Homocysteine. L-Cystathionine + H2O <=> L-Homocysteine + Ammonia + Pyruvate (R01286, EC 4.4.1.13). Catalysed by kynurenine---oxoglutarate transaminase / cysteine-S-conjugate beta-lyase / glutamine---phenylpyruvate transaminase: KYAT1 (101137144), KYAT3 (101128027).
  L-Homocysteine => L-Methionine. 5-Methyltetrahydrofolate + L-Homocysteine <=> Tetrahydrofolate + L-Methionine (R00946, EC 2.1.1.13). Catalysed by 5-methyltetrahydrofolate--homocysteine methyltransferase: MTR (101148736).
  L-Cystathionine <=> L-Cysteine. L-Cystathionine + H2O <=> L-Cysteine + Ammonia + 2-Oxobutanoate (R01001, EC 4.4.1.1). Catalysed by cystathionine gamma-lyase: CTH (101127547).
  4-Methylthio-2-oxobutanoic acid => L-Methionine. L-Methionine + H2O + Oxygen <=> 4-Methylthio-2-oxobutanoic acid + Ammonia + Hydrogen peroxide (R00648, EC 1.4.3.2). Catalysed by L-amino-acid oxidase: IL4I1 (101153847).
  S-Adenosylmethioninamine => 5'-Methylthioadenosine. S-Adenosylmethioninamine + Spermidine <=> 5'-Methylthioadenosine + Spermine (R02869, EC 2.5.1.22). Catalysed by spermine synthase: SMS (101136287).
  1,2-Dihydroxy-5-(methylthio)pent-1-en-3-one => 3-(Methylthio)propanoate. 1,2-Dihydroxy-5-(methylthio)pent-1-en-3-one + Oxygen <=> 3-(Methylthio)propanoate + Formate + CO (R07363, EC 1.13.11.53). Catalysed by 1,2-dihydroxy-3-keto-5-methylthiopentene dioxygenase: ADI1.
  L-Homocysteine => L-Methionine. Betaine + L-Homocysteine <=> N,N-Dimethylglycine + L-Methionine (R02821, EC 2.1.1.5). Catalysed by betaine-homocysteine S-methyltransferase: BHMT (101138811).
  L-Homocysteine => L-Methionine. S-Methyl-L-methionine + L-Homocysteine <=> 2 L-Methionine (R11063, EC 2.1.1.10). Catalysed by homocysteine S-methyltransferase: BHMT2 (101139189).
  2-Oxobutanoate <=> (S)-2-Aminobutanoate. (S)-2-Aminobutanoate + 2-Oxoglutarate <=> 2-Oxobutanoate + L-Glutamate (R10991, EC 2.6.1.42). Catalysed by branched-chain amino acid aminotransferase: BCAT1 (101141824).
  (S)-2-Aminobutanoate => gamma-L-Glutamyl-L-2-aminobutyrate. ATP + L-Glutamate + (S)-2-Aminobutanoate <=> ADP + Orthophosphate + gamma-L-Glutamyl-L-2-aminobutyrate (R10993, EC 6.3.2.2). Catalysed by glutamate---cysteine ligase catalytic subunit: GCLC (101128718); glutamate---cysteine ligase regulatory subunit: GCLM (101129937).
  gamma-L-Glutamyl-L-2-aminobutyrate => Ophthalmate. ATP + gamma-L-Glutamyl-L-2-aminobutyrate + Glycine <=> ADP + Orthophosphate + Ophthalmate (R10994, EC 6.3.2.3). Catalysed by glutathione synthase: GSS (101150232).
  2-Oxobutanoate <=> (S)-2-Aminobutanoate. L-Alanine + 2-Oxobutanoate <=> Pyruvate + (S)-2-Aminobutanoate (R10992, EC 2.6.1.44). Catalysed by alanine-glyoxylate transaminase / (R)-3-amino-2-methylpropionate-pyruvate transaminase: AGXT2 (101147587).
  L-Cysteine <=> Pyruvate. L-Cysteine + H2O <=> Hydrogen sulfide + Pyruvate + Ammonia (R00782, EC 4.4.1.1, 4.4.1.13). Catalysed by kynurenine---oxoglutarate transaminase / cysteine-S-conjugate beta-lyase / glutamine---phenylpyruvate transaminase: KYAT1, KYAT3; cystathionine gamma-lyase: CTH.
  L-Cysteine => 3-Sulfino-L-alanine. L-Cysteine + Oxygen <=> 3-Sulfino-L-alanine (R00893, EC 1.13.11.20). Catalysed by cysteine dioxygenase: CDO1 (101149842).
  3-Sulfino-L-alanine => 3-Sulfinylpyruvate. 3-Sulfino-L-alanine + 2-Oxoglutarate <=> 3-Sulfinylpyruvate + L-Glutamate (R02619, EC 2.6.1.1). Catalysed by aspartate aminotransferase, cytoplasmic: GOT1 (101131156), GOT1L1 (101148329); aspartate aminotransferase, mitochondrial: GOT2 (101150932).
  Mercaptopyruvate => 3-Mercaptolactate. 3-Mercaptolactate + NAD+ <=> Mercaptopyruvate + NADH + H+ (R03104, EC 1.1.1.27). Catalysed by L-lactate dehydrogenase: LDHAL6A (101147645), LDHAL6B (101147209), LDHB (101133720), 101148215, LDHA (101137282), LDHC (101138644).
  Mercaptopyruvate => Pyruvate. Mercaptopyruvate + Thioredoxin <=> Hydrogen sulfide + Pyruvate + Thioredoxin disulfide (R03105, EC 2.8.1.2). Catalysed by thiosulfate/3-mercaptopyruvate sulfurtransferase: MPST (101136882), TST (109025281).
  L-Cysteine <=> Mercaptopyruvate. L-Cysteine + 2-Oxoglutarate <=> Mercaptopyruvate + Glutamate (R00896, EC 2.6.1.1). Catalysed by aspartate aminotransferase, cytoplasmic: GOT1, GOT1L1; aspartate aminotransferase, mitochondrial: GOT2.
  L-Cysteate <=> 3-Sulfopyruvate. L-Cysteate + 2-Oxoglutarate <=> 3-Sulfopyruvate + L-Glutamate (R02433, EC 2.6.1.1). Catalysed by aspartate aminotransferase, cytoplasmic: GOT1, GOT1L1; aspartate aminotransferase, mitochondrial: GOT2.
  L-Cystine => Thiocysteine. L-Cystine + H2O <=> Pyruvate + Ammonia + Thiocysteine (R02408, EC 4.4.1.1, 4.4.1.13). Catalysed by kynurenine---oxoglutarate transaminase / cysteine-S-conjugate beta-lyase / glutamine---phenylpyruvate transaminase: KYAT1, KYAT3; cystathionine gamma-lyase: CTH.

Modules complete in this genome:
  Methionine degradation (M00035)
  Methionine salvage pathway (M00034)
  Cysteine biosynthesis, homocysteine + serine => cysteine (M00338)
